Organism: Rhizobium terricola. Proteins placed by automatic annotation (unreviewed entries).

Sub-pathway: 1-deoxy-D-xylulose 5-phosphate from D-glyceraldehyde 3-phosphate and pyruvate
Step 1 of 1: 1-deoxy-D-xylulose-5-phosphate synthase (EC 2.2.1.7). Genes: dxs (HHL25_10515, A0A7Y0AW99)
  D-glyceraldehyde 3-phosphate + pyruvate + H(+) = 1-deoxy-D-xylulose 5-phosphate + CO2 [RHEA:12605]

Pathway: 1-deoxy-D-xylulose 5-phosphate biosynthesis (metabolic intermediate biosynthesis) in Rhizobium terricola.
